Organism: Paenibacillus rigui. Proteins placed by automatic annotation (unreviewed entries).

Sub-pathway: D-glyceraldehyde 3-phosphate and glycerone phosphate from D-tagatose 6-phosphate
Step 1 of 2: tagatose-6-phosphate kinase (EC 2.7.1.144). Genes: pfkB (CF651_06285, A0A229UWF9)
  D-tagatofuranose 6-phosphate + ATP = D-tagatofuranose 1,6-bisphosphate + ADP + H(+) [RHEA:12420]

Pathway: D-tagatose 6-phosphate degradation (carbohydrate metabolism) in Paenibacillus rigui.
